Porphyrin metabolism - Lachnoanaerobaculum gingivalis
KEGG pathway lgg00860
Organism: Lachnoanaerobaculum gingivalis (Prokaryotes > Bacteria > Clostridia > Lachnoanaerobaculum)
Genes are placed on KEGG's reference pathway by orthology. The organism may not use every step.
Class: Metabolism > Metabolism of cofactors and vitamins

Porphyrins are a group of chemical compounds with the backbone ring structure consisting of four linked pyrrole units. Metal complexes of porphyrins, as well as those of corrinoids with the one-carbon shorter ring structure, play important biological roles. They include iron-containing heme, magnesium-containing chlorophyll, nickel-containing coenzyme F430 and cobalt-containing cobamide (such as vitamin B12 coenzyme) as shown in this map.

Cobalamin biosynthesis, anaerobic, uroporphyrinogen III => sirohydrochlorin => cobyrinate a,c-diamide (module M00924, partly present)
1) Uroporphyrinogen III => Precorrin 2. 2 S-Adenosyl-L-methionine + Uroporphyrinogen III <=> 2 S-Adenosyl-L-homocysteine + Precorrin 2 (R03194, EC 2.1.1.107). Catalysed by uroporphyrinogen III methyltransferase / synthase: cobA (QJR73_00080).
2) Precorrin 2 => Sirohydrochlorin. Precorrin 2 + NAD+ <=> Sirohydrochlorin + NADH + H+ (R03947, EC 1.3.1.76). Catalysed by precorrin-2 dehydrogenase: QJR73_00060.
3) Sirohydrochlorin => Cobalt-sirohydrochlorin. Sirohydrochlorin + Cobalt ion <=> Cobalt-sirohydrochlorin + 2 H+ (R05807, EC 4.99.1.3). Catalysed by sirohydrochlorin cobaltochelatase: QJR73_00070.
4) Cobalt-sirohydrochlorin => Cobalt-factor III. Cobalt-sirohydrochlorin + S-Adenosyl-L-methionine <=> Cobalt-factor III + S-Adenosyl-L-homocysteine (R05808, EC 2.1.1.151). Catalysed by precorrin-2/cobalt-factor-2 C20-methyltransferase: cobI (QJR73_06000).
5) Cobalt-factor III => Cobalt-precorrin 4. S-Adenosyl-L-methionine + Cobalt-factor III + Reduced acceptor <=> S-Adenosyl-L-homocysteine + Cobalt-precorrin 4 + Acceptor (R11580, EC 2.1.1.272). Catalysed by precorrin-3B C17-methyltransferase / cobalt-factor III methyltransferase: cobJ (QJR73_06005).
6) Cobalt-precorrin 4 => Cobalt-precorrin 5A. Cobalt-precorrin 4 + S-Adenosyl-L-methionine <=> Cobalt-precorrin 5A + S-Adenosyl-L-homocysteine (R05810, EC 2.1.1.271). Catalysed by precorrin-4/cobalt-precorrin-4 C11-methyltransferase: cobM (QJR73_06060).
7) Cobalt-precorrin 5A => Cobalt-precorrin 5B. Cobalt-precorrin 5A + H2O <=> Cobalt-precorrin 5B + Acetaldehyde (R07772, EC 3.7.1.12). Catalysed by cobalt-precorrin 5A hydrolase: cbiG (QJR73_08045).
8) Cobalt-precorrin 5B => Cobalt-precorrin 6. Cobalt-precorrin 5B + S-Adenosyl-L-methionine <=> Cobalt-precorrin 6 + S-Adenosyl-L-homocysteine (R07773, EC 2.1.1.195). Catalysed by cobalt-precorrin-5B (C1)-methyltransferase: cbiD (QJR73_05995).
9) Cobalt-precorrin 6 => Cobalt-dihydro-precorrin 6. Cobalt-precorrin 6 + NADH + H+ <=> Cobalt-dihydro-precorrin 6 + NAD+ (R05812, EC 1.3.1.106). Catalysed by precorrin-6A/cobalt-precorrin-6A reductase: cobK (QJR73_06010).
10) Cobalt-dihydro-precorrin 6 => Cobalt-precorrin 7. Cobalt-dihydro-precorrin 6 + S-Adenosyl-L-methionine <=> Cobalt-precorrin 7 + S-Adenosyl-L-homocysteine + CO2 (R07774, EC 2.1.1.196). Catalysed by precorrin-6B C5,15-methyltransferase / cobalt-precorrin-6B C5,C15-methyltransferase: cbiE (QJR73_06015).
11) Cobalt-precorrin 7 => Cobalt-precorrin 8. Cobalt-precorrin 7 + S-Adenosyl-L-methionine <=> Cobalt-precorrin 8 + S-Adenosyl-L-homocysteine (R07775, EC 2.1.1.289). Catalysed by precorrin-6B C5,15-methyltransferase / cobalt-precorrin-6B C5,C15-methyltransferase: cbiE.
12) Cobalt-precorrin 8 <=> Cobyrinate (R05814, EC 5.4.99.60). Catalysed by precorrin-8X/cobalt-precorrin-8 methylmutase: QJR73_06075.
13) Cobyrinate => Cob(II)yrinate a,c diamide. Cobyrinate + 2 L-Glutamine + 2 ATP + 2 H2O <=> Cob(II)yrinate a,c diamide + 2 L-Glutamate + 2 ADP + 2 Orthophosphate (R05815, EC 6.3.5.11). Catalysed by cobyrinic acid a,c-diamide synthase: QJR73_06035.

Cobalamin biosynthesis, cobyrinate a,c-diamide => cobalamin (module M00122, partly present)
1) Cob(II)yrinate a,c diamide => Adenosyl cobyrinate a,c diamide. 2 ATP + 2 Cob(II)yrinate a,c diamide + [Reduced NADPH---hemoprotein reductase] <=> 2 Triphosphate + 2 Adenosyl cobyrinate a,c diamide + [Oxidized NADPH---hemoprotein reductase] (R12184, EC 2.5.1.17). Catalysed by cob(I)alamin adenosyltransferase: QJR73_02915.
2) Adenosyl cobyrinate a,c diamide => Adenosyl cobyrinate hexaamide. Adenosyl cobyrinate a,c diamide + 4 L-Glutamine + 4 ATP + 4 H2O <=> Adenosyl cobyrinate hexaamide + 4 L-Glutamate + 4 Orthophosphate + 4 ADP (R05225, EC 6.3.5.10). Catalysed by adenosylcobyric acid synthase: QJR73_06070.
3) Adenosyl cobyrinate hexaamide => Adenosyl cobinamide. ATP + Adenosyl cobyrinate hexaamide + (R)-1-Aminopropan-2-ol <=> ADP + Orthophosphate + Adenosyl cobinamide (R07302, EC 6.3.1.10). Catalysed by adenosylcobinamide-phosphate synthase: cbiB (QJR73_06055).
4) Adenosyl cobinamide => Adenosyl cobinamide phosphate. Adenosyl cobinamide + ATP <=> Adenosyl cobinamide phosphate + ADP (R05221, EC 2.7.1.156). Catalysed by adenosylcobinamide kinase / adenosylcobinamide-phosphate guanylyltransferase: QJR73_06045. Alternatively: Adenosyl cobinamide + GTP <=> Adenosyl cobinamide phosphate + GDP (R06558, EC 2.7.1.156). Catalysed by adenosylcobinamide kinase / adenosylcobinamide-phosphate guanylyltransferase: QJR73_06045.
Alternative to steps 3-4: Adenosyl cobyrinate hexaamide => Adenosyl cobinamide phosphate. Adenosyl cobyrinate hexaamide + D-1-Aminopropan-2-ol O-phosphate + ATP <=> Adenosyl cobinamide phosphate + ADP + Orthophosphate (R06529, EC 6.3.1.10). Catalysed by adenosylcobinamide-phosphate synthase: cbiB.
5) Adenosyl cobinamide phosphate => Adenosine-GDP-cobinamide. Adenosyl cobinamide phosphate + GTP <=> Adenosine-GDP-cobinamide + Diphosphate (R05222, EC 2.7.7.62). Catalysed by adenosylcobinamide kinase / adenosylcobinamide-phosphate guanylyltransferase: QJR73_06045.
6) New starting compound: Dimethylbenzimidazole => N1-(5-Phospho-alpha-D-ribosyl)-5,6-dimethylbenzimidazole. Nicotinate D-ribonucleotide + Dimethylbenzimidazole <=> Nicotinate + N1-(5-Phospho-alpha-D-ribosyl)-5,6-dimethylbenzimidazole + H+ (R04148, EC 2.4.2.21). Catalysed by nicotinate-nucleotide--dimethylbenzimidazole phosphoribosyltransferase: QJR73_06040.
7) N1-(5-Phospho-alpha-D-ribosyl)-5,6-dimethylbenzimidazole => alpha-Ribazole. Reaction R04594. No gene is listed for this step.
8) Adenosine-GDP-cobinamide + alpha-Ribazole => Cobamide coenzyme. Cobamide coenzyme + GMP <=> Adenosine-GDP-cobinamide + alpha-Ribazole (R05223, EC 2.7.8.26). Catalysed by adenosylcobinamide-GDP ribazoletransferase: QJR73_06050.

Cobalamin biosynthesis, aerobic, uroporphyrinogen III => precorrin 2 => cobyrinate a,c-diamide (module M00925, partly present)
1) Uroporphyrinogen III => Precorrin 2. Reaction R03194 (cobA), as in step 1 of module M00924.
2) Precorrin 2 => Precorrin 3A. S-Adenosyl-L-methionine + Precorrin 2 <=> S-Adenosyl-L-homocysteine + Precorrin 3A + H+ (R03948, EC 2.1.1.130). Catalysed by precorrin-2/cobalt-factor-2 C20-methyltransferase: cobI.
3) Precorrin 3A => Precorrin 3B. Reaction R05217. No gene is listed for this step.
4) Precorrin 3B => Precorrin 4. S-Adenosyl-L-methionine + Precorrin 3B <=> S-Adenosyl-L-homocysteine + Precorrin 4 (R05180, EC 2.1.1.131). Catalysed by precorrin-3B C17-methyltransferase / cobalt-factor III methyltransferase: cobJ.
5) Precorrin 4 => Precorrin 5. S-Adenosyl-L-methionine + Precorrin 4 <=> S-Adenosyl-L-homocysteine + Precorrin 5 (R05181, EC 2.1.1.133). Catalysed by precorrin-4/cobalt-precorrin-4 C11-methyltransferase: cobM.
6) Precorrin 5 => Precorrin 6X. Reaction R05219. No gene is listed for this step.
7) Precorrin 6X => Precorrin 6Y. Precorrin 6Y + NADP+ <=> Precorrin 6X + NADPH + H+ (R05150, EC 1.3.1.54). Catalysed by precorrin-6A/cobalt-precorrin-6A reductase: cobK.
8) Precorrin 6Y => Precorrin 8X. 2 S-Adenosyl-L-methionine + Precorrin 6Y <=> 2 S-Adenosyl-L-homocysteine + Precorrin 8X + CO2 (R05149, EC 2.1.1.132). Catalysed by precorrin-6B C5,15-methyltransferase / cobalt-precorrin-6B C5,C15-methyltransferase: cbiE.
9) Precorrin 8X <=> Hydrogenobyrinate (R05177, EC 5.4.99.61). Catalysed by precorrin-8X/cobalt-precorrin-8 methylmutase: QJR73_06075.
10) Hydrogenobyrinate => Hydrogenobyrinate a,c diamide. Hydrogenobyrinate + 2 L-Glutamine + 2 ATP + 2 H2O <=> Hydrogenobyrinate a,c diamide + 2 Orthophosphate + 2 L-Glutamate + 2 ADP (R05224, EC 6.3.5.9). Catalysed by cobyrinic acid a,c-diamide synthase: QJR73_06035.
11) Hydrogenobyrinate a,c diamide => Cob(II)yrinate a,c diamide. Reaction R05227. No gene is listed for this step.

Siroheme biosynthesis, glutamyl-tRNA => siroheme (module M00846, partly present)
1) L-Glutamyl-tRNA(Glu) => (S)-4-Amino-5-oxopentanoate. L-Glutamyl-tRNA(Glu) + NADPH + H+ <=> (S)-4-Amino-5-oxopentanoate + tRNA(Glu) + NADP+ (R04109, EC 1.2.1.70). Catalysed by glutamyl-tRNA reductase: hemA (QJR73_00090).
2) (S)-4-Amino-5-oxopentanoate => 5-Aminolevulinate. 5-Aminolevulinate <=> (S)-4-Amino-5-oxopentanoate (R02272, EC 5.4.3.8). Catalysed by glutamate-1-semialdehyde 2,1-aminomutase: hemL (QJR73_00085).
3) 5-Aminolevulinate => Porphobilinogen. 2 5-Aminolevulinate <=> Porphobilinogen + 2 H2O (R00036, EC 4.2.1.24). Catalysed by porphobilinogen synthase: hemB (QJR73_00065).
4) Porphobilinogen => Hydroxymethylbilane. 4 Porphobilinogen + H2O <=> Hydroxymethylbilane + 4 Ammonia (R00084, EC 2.5.1.61). Catalysed by hydroxymethylbilane synthase: hemC (QJR73_00075).
5) Hydroxymethylbilane => Uroporphyrinogen III. Hydroxymethylbilane <=> Uroporphyrinogen III + H2O (R03165, EC 4.2.1.75). Catalysed by uroporphyrinogen III methyltransferase / synthase: cobA.
6) Uroporphyrinogen III => Precorrin 2. Reaction R03194 (cobA), as in step 1 of module M00924.
7) Precorrin 2 => Sirohydrochlorin. Reaction R03947 (QJR73_00060), as in step 2 of module M00924.
8) Sirohydrochlorin => Siroheme. Reaction R02864. No gene is listed for this step.

Further reactions
L-Glutamate => L-Glutamyl-tRNA(Glu). tRNA(Glu) + L-Glutamate + ATP <=> L-Glutamyl-tRNA(Glu) + Diphosphate + AMP (R05578, EC 6.1.1.17). Catalysed by glutamyl-tRNA synthetase: gltX (QJR73_05980).
Cob(I)yrinate a,c diamide => Adenosyl cobyrinate a,c diamide. Cob(I)yrinate a,c diamide + ATP <=> Adenosyl cobyrinate a,c diamide + Triphosphate (R05220, EC 2.5.1.17). Catalysed by cob(I)alamin adenosyltransferase: QJR73_02915.
Bilirubin beta-diglucuronide => D-Urobilinogen. Bilirubin beta-diglucuronide + 2 H2O + 3 Reduced acceptor <=> D-Urobilinogen + 2 D-Glucuronate + 3 Acceptor (R04979, EC 3.2.1.31). Catalysed by beta-glucuronidase: QJR73_11950.
Cob(I)alamin => Cobamide coenzyme. ATP + Cob(I)alamin <=> Triphosphate + Cobamide coenzyme (R01492, EC 2.5.1.17). Catalysed by cob(I)alamin adenosyltransferase: QJR73_02915.
Cobinamide => Adenosyl cobinamide. ATP + Cobinamide <=> Triphosphate + Adenosyl cobinamide (R07268, EC 2.5.1.17). Catalysed by cob(I)alamin adenosyltransferase: QJR73_02915.

Compounds on the reference map, across all species
L-Glutamate; Heme; Glycine; L-Threonine; Cobamide coenzyme; 5-Aminolevulinate; Bilirubin; Biliverdin; Cytochrome c; Cob(II)alamin; Siroheme; Cob(I)alamin; Porphobilinogen; Aquacob(III)alamin; Hydroxymethylbilane; Uroporphyrinogen III; Protoporphyrinogen IX; Hemoglobin; Chlorophyllide; Protoporphyrin; Precorrin 2; Uroporphyrin III; 4,5-Dioxopentanoate; Cyanocobalamin; Protochlorophyllide; L-Glutamyl-tRNA(Glu); Transferrin[Fe(II)]2; Dimethylbenzimidazole; Transferrin[Fe(III)]2; (R)-1-Aminopropan-2-ol; Coproporphyrinogen III; Aminoimidazole ribotide; Magnesium protoporphyrin; (S)-4-Amino-5-oxopentanoate; D-1-Aminopropan-2-ol O-phosphate; Magnesium protoporphyrin monomethyl ester; N1-(5-Phospho-alpha-D-ribosyl)-5,6-dimethylbenzimidazole; Chlorophyll a; Chlorophyll b; Uroporphyrinogen I; Uroporphyrin I; Coproporphyrinogen I; Coproporphyrin I; Coproporphyrin III; Precorrin 3A; Cobyrinate; Cobinamide; alpha-Ribazole; Coenzyme F430; Sirohydrochlorin; Apoferritin; Apotransferrin; Oxyhemoglobin; Myoglobin; Cytochrome a; Catalase; Peroxidase; (3Z)-Phycocyanobilin; Bilirubin beta-diglucuronide; L-Urobilinogen; I-Urobilinogen; D-Urobilinogen; L-Urobilin; Urobilin; D-Urobilin; Pheophytin a; Bacteriopheophytin; (3Z)-Phycoerythrobilin; (3Z)-Phytochromobilin; Precorrin 6Y; Precorrin 6X; Hydrogenobyrinate; Precorrin 3B; Precorrin 4; Precorrin 8X; Precorrin 5; Hydrogenobyrinate a,c diamide; Cob(II)yrinate a,c diamide; Cob(I)yrinate a,c diamide; Adenosyl cobyrinate a,c diamide; Adenosyl cobyrinate hexaamide; Adenosyl cobinamide; Adenosyl cobinamide phosphate; Adenosine-GDP-cobinamide; Bacteriochlorophyll a; Bacteriochlorophyll b; Cobalt-sirohydrochlorin; Cobalt-precorrin 4; Cobalt-precorrin 6; Cobalt-dihydro-precorrin 6; Cobalt-precorrin 8; 15,16-Dihydrobiliverdin; 13(1)-Hydroxy-magnesium-protoporphyrin IX 13-monomethyl ester; 13(1)-Oxo-magnesium-protoporphyrin IX 13-monomethyl ester; Divinylprotochlorophyllide; Divinyl chlorophyllide a; Divinylchlorophyll a; Zn-Bacteriochlorophyll a; L-Threonine O-3-phosphate; Fe2+; Fe3+; Heme A; Heme O; Cobalt-precorrin 5A; Cobalt-precorrin 5B; Cobalt-precorrin 7; 7(1)-Hydroxychlorophyllide a; Chlorophyllide b; Cobalt-factor III; Pheophorbide a; Red chlorophyll catabolite; Pyropheophorbide a; Primary fluorescent chlorophyll catabolite; 7(1)-Hydroxychlorophyll a; 3-Vinylbacteriochlorophyllide a; 3-Hydroxyethylbacteriochlorophyllide a; 3-Hydroxyethylchlorophyllide a; Bacteriochlorophyllide a; Bacteriochlorophyllide b; 8-Ethyl-12-methyl-3-vinylbacteriochlorophyllide d; Bacteriochlorophyllide d; Bacteriochlorophyllide c; Bacteriochlorophyll d; Bacteriochlorophyll c; Ferritin; 5-Oxo-delta-bilirubin; Geranylgeranyl bacteriochlorophyllide a; Fe-coproporphyrin III; 8,12-Diethyl-3-vinylbacteriochlorophyllide d; 12-Ethyl-8-propyl-3-vinylbacteriochlorophyllide d; 12-Ethyl-8-isobutyl-3-vinylbacteriochlorophyllide d; 8-Ethyl-12-methylbacteriochlorophyllide d; 8,12-Diethylbacteriochlorophyllide d; 12-Ethyl-8-propylbacteriochlorophyllide d; 12-Ethyl-8-isobutylbacteriochlorophyllide d; Geranylgeranyl bacteriochlorophyllide b; Nickel-sirohydrochlorin; Nickel-sirohydrochlorin a,c-diamide; 15,17(3)-Seco-F430-17(3)-acid; Bacteriochlorophyllide e; Biliverdin-IX-delta; Biliverdin-IX-beta; 5-Hydroxybenzimidazole; 12,18-Didecarboxysiroheme; Dihydro-heme d1; Heme d1; 5-Methoxybenzimidazole; 5-Methoxy-6-methylbenzimidazole

Related pathways
Purine metabolism; Alanine, aspartate and glutamate metabolism; Glycine, serine and threonine metabolism; Riboflavin metabolism
